MapMan bin: Secondary metabolism > terpenoids > carotenoid biosynthesis
Species: Chenopodium quinoa
Database: MapMan bin assignment (PLAZA 5.0)
Identifier: 9.1.6
Parent bin: Secondary metabolism > terpenoids
Child terms with annotated genes: Secondary metabolism > terpenoids > carotenoid biosynthesis > carotenes (18); Secondary metabolism > terpenoids > carotenoid biosynthesis > xanthophylls (14); Secondary metabolism > terpenoids > carotenoid biosynthesis > apocarotenoids (5)

Secondary metabolism > terpenoids > carotenoid biosynthesis > carotenes (18):
AUR62037493, AUR62000016, AUR62004975, LOC110688863, LOC110712816, LOC110712885, AUR62004760, LOC110714736, AUR62019188, LOC110710527, LOC110739864, AUR62019187, LOC110726682, LOC110736106, LOC110737059, LOC110688003, AUR62018480, LOC110683040

Secondary metabolism > terpenoids > carotenoid biosynthesis > xanthophylls (14):
AUR62001926, AUR62003884, AUR62005294, AUR62005704, AUR62009000, AUR62023302, AUR62026972, LOC110681953, LOC110683094, LOC110693868, LOC110701158, LOC110729592, LOC110736478, LOC110736759

Secondary metabolism > terpenoids > carotenoid biosynthesis > apocarotenoids (5):
- AUR62023071
- AUR62009389
- LOC110730096 (probable carotenoid cleavage dioxygenase 4, chloroplastic)
- LOC110728317 (carotenoid 9,10(9',10')-cleavage dioxygenase 1-like)
- AUR62025811
